Alginate biosynthesis in Stenotrophobium rhamnosiphilum

Class: Glycan biosynthesis. Proteins placed by automatic annotation (unreviewed entries).

Other members. Genes: CJD38_03540 (A0A2T5MKT1)
